Arginine and proline metabolism - Agromyces protaetiae
KEGG pathway agf00330
Organism: Agromyces protaetiae (Prokaryotes > Bacteria > Actinomycetota > Agromyces)
Genes are placed on KEGG's reference pathway by orthology. The organism may not use every step.
Only part of this genome's gene assignments is listed here.
Class: Metabolism > Amino acid metabolism

Proline biosynthesis, glutamate => proline (module M00015, complete in this genome)
1. L-Glutamate => L-Glutamyl 5-phosphate. ATP + L-Glutamate <=> ADP + L-Glutamyl 5-phosphate (R00239, EC 2.7.2.11). Catalysed by glutamate 5-kinase: proB (ET445_12170).
2. L-Glutamyl 5-phosphate => L-Glutamate 5-semialdehyde. L-Glutamate 5-semialdehyde + Orthophosphate + NADP+ <=> L-Glutamyl 5-phosphate + NADPH + H+ (R03313, EC 1.2.1.41). Catalysed by glutamate-5-semialdehyde dehydrogenase: ET445_12175.
3. L-Glutamate 5-semialdehyde <=> (S)-1-Pyrroline-5-carboxylate. L-Glutamate 5-semialdehyde <=> (S)-1-Pyrroline-5-carboxylate + H2O (R03314). Non-enzymatic.
4. (S)-1-Pyrroline-5-carboxylate <=> L-Proline. L-Proline + NADP+ <=> (S)-1-Pyrroline-5-carboxylate + NADPH + H+ (R01251, EC 1.5.1.2). Catalysed by pyrroline-5-carboxylate reductase: ET445_02105.

Polyamine biosynthesis, arginine => ornithine => putrescine (module M00134, complete in this genome)
1. L-Arginine => L-Ornithine. L-Arginine + H2O <=> L-Ornithine + Urea (R00551, EC 3.5.3.1). Catalysed by arginase: ET445_15325.
2. L-Ornithine => Putrescine. L-Ornithine <=> Putrescine + CO2 (R00670, EC 4.1.1.17). Catalysed by ornithine decarboxylase: ET445_07660.

Proline degradation, proline => glutamate (module M00970, complete in this genome)
1. L-Proline => (S)-1-Pyrroline-5-carboxylate. L-Proline + Quinone <=> (S)-1-Pyrroline-5-carboxylate + Hydroquinone (R01253, EC 1.5.5.2). Catalysed by RHH-type transcriptional regulator, proline utilization regulon repressor / proline dehydrogenase / delta 1-pyrroline-5-carboxylate dehydrogenase: ET445_02775.
2. (S)-1-Pyrroline-5-carboxylate <=> L-Glutamate 5-semialdehyde. L-Glutamate 5-semialdehyde <=> (S)-1-Pyrroline-5-carboxylate + H2O (R03314). Non-enzymatic.
3. L-Glutamate 5-semialdehyde => L-Glutamate. L-Glutamate 5-semialdehyde + NADP+ + H2O <=> L-Glutamate + NADPH + H+ (R13148, EC 1.2.1.88). Catalysed by RHH-type transcriptional regulator, proline utilization regulon repressor / proline dehydrogenase / delta 1-pyrroline-5-carboxylate dehydrogenase: ET445_02775.

Further reactions
* N4-Acetylaminobutanal => 4-Acetamidobutanoate. N4-Acetylaminobutanal + NAD+ + H2O <=> 4-Acetamidobutanoate + NADH + H+ (R05050, EC 1.2.1.3). Catalysed by aldehyde dehydrogenase (NAD+): ET445_14775.
* (S)-1-Pyrroline-5-carboxylate <=> L-Proline. L-Proline + NAD+ <=> (S)-1-Pyrroline-5-carboxylate + NADH + H+ (R01248, EC 1.5.1.2). Catalysed by pyrroline-5-carboxylate reductase: ET445_02105.
* 4-Guanidinobutanamide => 4-Guanidinobutanoate. 4-Guanidinobutanamide + H2O <=> 4-Guanidinobutanoate + Ammonia (R03180, EC 3.5.1.4). Catalysed by amidase: ET445_15375.
* Agmatine => N-Carbamoylputrescine. Agmatine + H2O <=> N-Carbamoylputrescine + Ammonia (R01416, EC 3.5.3.12). Catalysed by agmatine deiminase: ET445_05985.
* Putrescine => 4-Aminobutyraldehyde. Putrescine + Oxygen + H2O <=> 4-Aminobutyraldehyde + Ammonia + Hydrogen peroxide (R01151, EC 1.4.3.10). Catalysed by putrescine oxidase: ET445_01560.
* 4-Aminobutyraldehyde => 4-Aminobutanoate. 4-Aminobutyraldehyde + NADP+ + H2O <=> 4-Aminobutanoate + NADPH + H+ (R01986, EC 1.2.1.3). Catalysed by aldehyde dehydrogenase (NAD+): ET445_14775.
* 4-Aminobutyraldehyde => 4-Aminobutanoate. 4-Aminobutyraldehyde + NAD+ + H2O <=> 4-Aminobutanoate + NADH + H+ (R02549, EC 1.2.1.3). Catalysed by aldehyde dehydrogenase (NAD+): ET445_14775.
* Putrescine => N-Acetylputrescine. Acetyl-CoA + Putrescine <=> CoA + N-Acetylputrescine (R01154, EC 2.3.1.57). Catalysed by diamine N-acetyltransferase: ET445_07685.
* L-Glutamate 5-semialdehyde => L-Glutamate. L-Glutamate 5-semialdehyde + NAD+ + H2O <=> L-Glutamate + NADH + H+ (R00245, EC 1.2.1.88). Catalysed by RHH-type transcriptional regulator, proline utilization regulon repressor / proline dehydrogenase / delta 1-pyrroline-5-carboxylate dehydrogenase: ET445_02775.
* (S)-1-Pyrroline-5-carboxylate => L-Glutamate. (S)-1-Pyrroline-5-carboxylate + NAD+ + 2 H2O <=> L-Glutamate + NADH + H+ (R00707, EC 1.2.1.88). Catalysed by RHH-type transcriptional regulator, proline utilization regulon repressor / proline dehydrogenase / delta 1-pyrroline-5-carboxylate dehydrogenase: ET445_02775.
* L-1-Pyrroline-3-hydroxy-5-carboxylate => Hydroxyproline. Hydroxyproline + NAD+ <=> L-1-Pyrroline-3-hydroxy-5-carboxylate + NADH + H+ (R03291, EC 1.5.1.2). Catalysed by pyrroline-5-carboxylate reductase: ET445_02105.
* L-1-Pyrroline-3-hydroxy-5-carboxylate => Hydroxyproline. Hydroxyproline + NADP+ <=> L-1-Pyrroline-3-hydroxy-5-carboxylate + NADPH + H+ (R03293, EC 1.5.1.2). Catalysed by pyrroline-5-carboxylate reductase: ET445_02105.
* L-4-Hydroxyglutamate semialdehyde => L-erythro-4-Hydroxyglutamate. L-erythro-4-Hydroxyglutamate + NADH + H+ <=> L-4-Hydroxyglutamate semialdehyde + NAD+ + H2O (R05051, EC 1.2.1.88). Catalysed by RHH-type transcriptional regulator, proline utilization regulon repressor / proline dehydrogenase / delta 1-pyrroline-5-carboxylate dehydrogenase: ET445_02775.
* L-erythro-4-Hydroxyglutamate => (4R)-4-Hydroxy-2-oxoglutarate. L-erythro-4-Hydroxyglutamate + 2-Oxoglutarate <=> (4R)-4-Hydroxy-2-oxoglutarate + L-Glutamate (R05052, EC 2.6.1.1). Catalysed by aspartate aminotransferase: ET445_01390.
* L-1-Pyrroline-3-hydroxy-5-carboxylate => L-erythro-4-Hydroxyglutamate. L-1-Pyrroline-3-hydroxy-5-carboxylate + NAD+ + 2 H2O <=> L-erythro-4-Hydroxyglutamate + NADH + H+ (R04444, EC 1.2.1.88). Catalysed by RHH-type transcriptional regulator, proline utilization regulon repressor / proline dehydrogenase / delta 1-pyrroline-5-carboxylate dehydrogenase: ET445_02775.
* L-1-Pyrroline-3-hydroxy-5-carboxylate => L-erythro-4-Hydroxyglutamate. L-1-Pyrroline-3-hydroxy-5-carboxylate + NADP+ + 2 H2O <=> L-erythro-4-Hydroxyglutamate + NADPH + H+ (R04445, EC 1.2.1.88). Catalysed by RHH-type transcriptional regulator, proline utilization regulon repressor / proline dehydrogenase / delta 1-pyrroline-5-carboxylate dehydrogenase: ET445_02775.
* Peptide => L-Proline. Peptide + H2O <=> L-Proline + Peptide (R00135, EC 3.4.11.5). Catalysed by proline iminopeptidase: pip (ET445_06490).

Modules complete in this genome
* Polyamine biosynthesis, arginine => ornithine => putrescine (M00134)
* Proline biosynthesis, glutamate => proline (M00015)
* Proline degradation, proline => glutamate (M00970)
